Organism: Mycolicibacterium parafortuitum. Proteins placed by automatic annotation (unreviewed entries).

Sub-pathway: ppGpp from GTP
Step 1 of 2: GTP diphosphokinase (EC 2.7.6.5). Genes: MPP7335_03465 (A0A375YKZ2)
  GTP + ATP = guanosine 3'-diphosphate 5'-triphosphate + AMP [RHEA:22088]

Pathway: ppGpp biosynthesis (purine metabolism) in Mycolicibacterium parafortuitum.
